Path2Models BMID000000140616: Benzoate degradation
Organism: Sulfobacillus acidophilus (strain ATCC 700253 / DSM 10332 / NAL)
21 reactions and 40 genes.
The model assigns no subsystems; reactions are grouped by the KEGG pathway of their KEGG reaction, so a group may be only a fragment of its pathway. Arrows are two-way because the pipeline did not curate directions.

1. Acetyl-CoA:acetyl-CoA C-acetyltransferase, EC 2.3.1.16, 2.3.1.9
   CoA + acetoacetyl-CoA(4-) <-> 2 acetyl-CoA(4-)  (intracellular)
   Genes: Sulac_2038 or Sulac_2688 or Sulac_3203

2. acetaldehyde:NAD+ oxidoreductase (CoA-acetylating), EC 1.2.1.10
   H(+) + NADH(2-) + acetyl-CoA(4-) <-> CoA + acetaldehyde + NAD(+)  (intracellular)
   Genes: Sulac_2998 or MetaCyc_GHYT_384_MONOMER or MetaCyc_GHYT_1684_MONOMER or MetaCyc_GHYT_2111_MONOMER or MetaCyc_GHYT_2381_MONOMER or MetaCyc_GHYT_3052_MONOMER

3. 4-hydroxy-2-oxopentanoate pyruvate-lyase (acetaldehyde-forming), EC 4.1.3.39
   pyruvate + acetaldehyde <-> 4-hydroxy-2-oxopentanoate  (intracellular)
   Genes: Sulac_2997 or MetaCyc_GHYT_3051_MONOMER

4. R02601, EC 4.2.1.-, 4.2.1.80
   H2O + 2-Hydroxy-2,4-pentadienoate <-> 4-hydroxy-2-oxopentanoate  (intracellular)
   Genes: MetaCyc_GHYT_3053_MONOMER

5. benzene,NADH:oxygene 1,2-oxidoreductase, EC 1.14.12.3
   H(+) + NADH(2-) + benzene + dioxygen <-> cis-1,2-dihydrobenzene-1,2-diol + NAD(+)  (intracellular)
   Genes: Sulac_1589

6. phenol hydroxylase, EC 1.14.13.-
   H2O + phenol + NAD(+) <-> H(+) + NADH(2-) + benzene + dioxygen  (intracellular)
   Genes: Sulac_3005 or Sulac_3008 or Sulac_3009 or Sulac_3010 or Sulac_3011

7. phenol hydroxylase, EC 1.14.13.-, 1.14.13.29, 1.14.13.7
   H(+) + NADH(2-) + phenol + dioxygen <-> catechol + H2O + NAD(+)  (intracellular)
   Genes: Sulac_3005 or Sulac_3008 or Sulac_3009 or Sulac_3010 or Sulac_3011

8. Catechol:oxygen 2,3-oxidoreductase (decyclizing), EC 1.13.11.2
   H(+) + 2-Hydroxymuconate semialdehyde <-> H(+) + catechol + dioxygen  (intracellular)
   Genes: Sulac_3006 or MetaCyc_GHYT_3060_MONOMER

9. 2,3-dihydroxybenzenesulfonate 2,3-dioxygenase, EC 1.13.11.2
   H2O + 2,3-dihydroxybenzenesulfonate + dioxygen <-> 2 H(+) + (3E)-2-oxohex-3-enedioate + HSO(3)(-)  (intracellular)
   Genes: Sulac_3006 or MetaCyc_GHYT_3060_MONOMER

10. R03966, EC 5.3.2.-, 5.3.2.6
   (3E)-2-oxohex-3-enedioate <-> (3E)-2-oxohex-3-enedioate  (intracellular)
   Genes: Sulac_2995

11. 2-Hydroxymuconate semialdehyde:NAD+ 6-oxidoreductase, EC 1.2.1.-, 1.2.1.32, 1.2.1.85
   2-Hydroxymuconate semialdehyde + H2O + NAD(+) <-> H(+) + NADH(2-) + (3E)-2-oxohex-3-enedioate  (intracellular)
   Genes: Sulac_2993

12. 4-Oxalocrotonate carboxy-lyase, EC 4.1.1.77
   H(+) + (3E)-2-oxohex-3-enedioate <-> CO(2) + 2-Hydroxy-2,4-pentadienoate  (intracellular)
   Genes: MetaCyc_GHYT_3050_MONOMER

13. 2-hydroxymuconate-semialdehyde formylhydrolase, EC 3.7.1.9
   2-Hydroxymuconate semialdehyde + H2O <-> H(+) + formate + 2-Hydroxy-2,4-pentadienoate  (intracellular)
   Genes: MetaCyc_GHYT_3048_MONOMER

14. 4-Carboxymuconolactone carboxy-lyase, EC 4.1.1.44
   H(+) + 2-(carboxylatomethyl)-5-oxo-2,5-dihydro-2-furoate(2-) <-> CO(2) + 5-oxo-4,5-dihydro-2-furylacetate  (intracellular)
   Genes: MetaCyc_GHYT_873_MONOMER

15. 4-carboxymethylbut-3-en-4-olide enol-lactonohydrolase, EC 3.1.1.24
   H2O + 5-oxo-4,5-dihydro-2-furylacetate <-> H(+) + 3-oxoadipate  (intracellular)
   Genes: Sulac_1324

16. Glutaconyl-1-CoA carboxy-lyase, EC 1.3.8.6, 4.1.1.70
   H(+) + trans-glutaconyl-CoA <-> CO(2) + crotonoyl-CoA(4-)  (intracellular)
   Genes: MetaCyc_GHYT_2108_MONOMER

17. (S)-3-Hydroxybutanoyl-CoA hydro-lyase, EC 4.2.1.-, 4.2.1.116, 4.2.1.17, 4.2.1.55
   H2O + crotonoyl-CoA(4-) <-> (S)-3-hydroxybutanoyl-CoA(4-)  (intracellular)
   Genes: Sulac_2952 or Sulac_3310 or MetaCyc_GHYT_95_MONOMER or MetaCyc_GHYT_1297_MONOMER or MetaCyc_GHYT_1857_MONOMER or MetaCyc_GHYT_1880_MONOMER or MetaCyc_GHYT_3368_MONOMER

18. (S)-3-Hydroxybutanoyl-CoA:NADP+ oxidoreductase, EC 1.1.1.157, 1.1.1.35
   H(+) + acetoacetyl-CoA(4-) + NADPH <-> (S)-3-hydroxybutanoyl-CoA(4-) + NADP(+)  (intracellular)
   Genes: Sulac_1366 or Sulac_2687 or Sulac_3495

19. Protocatechuate:oxygen 3,4-oxidoreductase (decyclizing), EC 1.13.11.3
   2 H(+) + 3-carboxy-cis,cis-muconate(3-) <-> 3,4-dihydroxybenzoate + dioxygen  (intracellular)

20. R05620, EC 6.2.1.-
   diphosphate(3-) + AMP + cyclohexane-1-carboxyl-CoA <-> CoA + ATP + cyclohexanecarboxylate  (intracellular)
   Genes: Sulac_0990 or Sulac_1495

21. 2-Carboxy-2,5-dihydro-5-oxofuran-2-acetate lyase (decyclizing), EC 5.5.1.2
   H(+) + 3-carboxy-cis,cis-muconate(3-) <-> 2-(carboxylatomethyl)-5-oxo-2,5-dihydro-2-furoate(2-)  (intracellular)
   Genes: MetaCyc_GHYT_2723_MONOMER